# Inositol phosphate metabolism - Bacillus wiedmannii
KEGG pathway bwd00562
Organism: Bacillus wiedmannii (Prokaryotes > Bacteria > Bacilli > Bacillus)
Projected from a reference pathway through KEGG orthologs, so not all of it need apply to this organism.
Class: Metabolism > Carbohydrate metabolism

[Reactions]
* 1D-myo-Inositol 3-phosphate => myo-Inositol. 1D-myo-Inositol 3-phosphate + H2O <=> myo-Inositol + Orthophosphate (R01187, EC 3.1.3.25). Catalysed by myo-inositol-1(or 4)-monophosphatase: CT694_21275.
* 1-Phosphatidyl-D-myo-inositol => Inositol 1-phosphate. 1-Phosphatidyl-D-myo-inositol + H2O <=> Inositol 1-phosphate + 1,2-Diacyl-sn-glycerol (R03332, EC 3.1.4.3, 4.6.1.13). Catalysed by phospholipase C: CT694_03800; 1-phosphatidylinositol phosphodiesterase: CT694_20260, CT694_29575, CT694_33035, CT694_33635.
* Inositol 1-phosphate => myo-Inositol. Inositol 1-phosphate + H2O <=> myo-Inositol + Orthophosphate (R01185, EC 3.1.3.25). Catalysed by myo-inositol-1(or 4)-monophosphatase: CT694_21275.
* myo-Inositol <=> 2,4,6/3,5-Pentahydroxycyclohexanone. myo-Inositol + NAD+ <=> 2,4,6/3,5-Pentahydroxycyclohexanone + NADH + H+ (R01183, EC 1.1.1.18). Catalysed by myo-inositol 2-dehydrogenase / D-chiro-inositol 1-dehydrogenase: iolG (CT694_31550).
* 2,4,6/3,5-Pentahydroxycyclohexanone <=> 3D-3,5/4-Trihydroxycyclohexane-1,2-dione. 2,4,6/3,5-Pentahydroxycyclohexanone <=> 3D-3,5/4-Trihydroxycyclohexane-1,2-dione + H2O (R02782, EC 4.2.1.44). Catalysed by inosose dehydratase: iolE (CT694_31575).
* 3D-3,5/4-Trihydroxycyclohexane-1,2-dione => 5-Deoxy-D-glucuronate. 3D-3,5/4-Trihydroxycyclohexane-1,2-dione + H2O <=> 5-Deoxy-D-glucuronate (R08603, EC 3.7.1.22). Catalysed by 3D-(3,5/4)-trihydroxycyclohexane-1,2-dione acylhydrolase (decyclizing): iolD (CT694_31570).
* 5-Deoxy-D-glucuronate <=> 2-Deoxy-5-keto-D-gluconic acid (R08503, EC 5.3.1.30). Catalysed by 5-deoxy-glucuronate isomerase: CT694_31585.
* 2-Deoxy-5-keto-D-gluconic acid => 2-Deoxy-5-keto-D-gluconic acid 6-phosphate. 2-Deoxy-5-keto-D-gluconic acid + ATP <=> 2-Deoxy-5-keto-D-gluconic acid 6-phosphate + ADP (R05661, EC 2.7.1.92). Catalysed by 5-dehydro-2-deoxygluconokinase: iolC (CT694_31560).
* 3-Oxopropanoate => Acetyl-CoA. 3-Oxopropanoate + CoA + NAD+ <=> Acetyl-CoA + CO2 + NADH + H+ (R00705, EC 1.2.1.18, 1.2.1.27). Catalysed by malonate-semialdehyde dehydrogenase (acetylating) / methylmalonate-semialdehyde dehydrogenase: mmsA (CT694_12425), mmsA (CT694_31565).
* 3-Oxopropanoate => Acetyl-CoA. 3-Oxopropanoate + CoA + NADP+ <=> Acetyl-CoA + CO2 + NADPH + H+ (R00706, EC 1.2.1.18). Catalysed by malonate-semialdehyde dehydrogenase (acetylating) / methylmalonate-semialdehyde dehydrogenase: mmsA.
* Glycerone phosphate => D-Glyceraldehyde 3-phosphate. D-Glyceraldehyde 3-phosphate <=> Glycerone phosphate (R01015, EC 5.3.1.1). Catalysed by triosephosphate isomerase (TIM): CT694_27635.
* myo-Inositol 4-phosphate => myo-Inositol. myo-Inositol 4-phosphate + H2O <=> myo-Inositol + Orthophosphate (R01186, EC 3.1.3.25). Catalysed by myo-inositol-1(or 4)-monophosphatase: CT694_21275.
* 1D-chiro-Inositol <=> 1-Keto-D-chiro-inositol. 1D-chiro-Inositol + NAD+ <=> 1-Keto-D-chiro-inositol + NADH + H+ (R09951, EC 1.1.1.369). Catalysed by myo-inositol 2-dehydrogenase / D-chiro-inositol 1-dehydrogenase: iolG.
